# RNA biosynthesis > RNA polymerase II-dependent transcription > transcription elongation > SPT4-SPT5 transcription elongation complex

Organism: Solanum lycopersicum
Source: MapMan bin assignment (MapMan store resource 539)

RNA biosynthesis > RNA polymerase II-dependent transcription > transcription elongation > SPT4-SPT5 transcription elongation complex > component SPT4 (1):
LOC101248963

RNA biosynthesis > RNA polymerase II-dependent transcription > transcription elongation > SPT4-SPT5 transcription elongation complex > component SPT5 (1):
- LOC101260813 (putative transcription elongation factor SPT5 homolog 1)

Identifier: 15.3.5.3
Parent bin: RNA biosynthesis > RNA polymerase II-dependent transcription > transcription elongation
Child terms with annotated genes: RNA biosynthesis > RNA polymerase II-dependent transcription > transcription elongation > SPT4-SPT5 transcription elongation complex > component SPT4 (1); RNA biosynthesis > RNA polymerase II-dependent transcription > transcription elongation > SPT4-SPT5 transcription elongation complex > component SPT5 (1)
